# Cobalamin transport and metabolism - Saliniradius amylolyticus
KEGG pathway salh04980
Organism: Saliniradius amylolyticus (Prokaryotes > Bacteria > other Gammaproteobacteria > Saliniradius)
Genes are placed on KEGG's reference pathway by orthology. The organism may not use every step.
Class: Organismal Systems > Digestive system

Interactions and regulation (reference wiring, genes placed by orthology)
mmaB activates Cob(II)alamin by binding.

Genes
mmaB (HMF8227_01202): Cob(I)yrinic acid a,c-diamide adenosyltransferase [K00798; EC 2.5.1.17]
metH (HMF8227_02065): Methionine synthase [K00548; EC 2.1.1.13]
